# Glycine, serine and threonine metabolism - Mus musculus (house mouse)
KEGG pathway mmu00260
Organism: Mus musculus (house mouse) (Eukaryotes > Animals > Mammals > Rodents)
Class: Metabolism > Amino acid metabolism

Serine is derived from 3-phospho-D-glycerate, an intermediate of glycolysis, and glycine is derived from serine. Threonine is an essential amino acid, which animals cannot synthesize. In bacteria and plants, threonine is derived from aspartate.

[Serine biosynthesis, glycerate-3P => serine (module M00020, complete in this genome)]
1) 3-Phospho-D-glycerate <=> 3-Phosphonooxypyruvate. 3-Phospho-D-glycerate + NAD+ <=> 3-Phosphonooxypyruvate + NADH + H+ (R01513, EC 1.1.1.95). Catalysed by D-3-phosphoglycerate dehydrogenase / 2-oxoglutarate reductase: Phgdh (236539).
2) 3-Phosphonooxypyruvate <=> O-Phospho-L-serine. O-Phospho-L-serine + 2-Oxoglutarate <=> 3-Phosphonooxypyruvate + L-Glutamate (R04173, EC 2.6.1.52). Catalysed by phosphoserine aminotransferase: Psat1 (107272).
3) O-Phospho-L-serine => L-Serine. O-Phospho-L-serine + H2O <=> L-Serine + Orthophosphate (R00582, EC 3.1.3.3). Catalysed by phosphoserine phosphatase: Psph (100678).

[Betaine biosynthesis, choline => betaine (module M00555, complete in this genome)]
1) Choline => Betaine aldehyde. Choline + Acceptor <=> Betaine aldehyde + Reduced acceptor (R01025, EC 1.1.99.1). Catalysed by choline dehydrogenase: Chdh (218865).
2) Betaine aldehyde => Betaine. Betaine aldehyde + NAD+ + H2O <=> Betaine + NADH + 2 H+ (R02565, EC 1.2.1.8). Catalysed by aldehyde dehydrogenase family 7 member A1: Aldh7a1 (110695). Alternatively: Betaine aldehyde + NADP+ + H2O <=> Betaine + NADPH + 2 H+ (R02566, EC 1.2.1.8). Catalysed by aldehyde dehydrogenase family 7 member A1: Aldh7a1.

[Glycine cleavage system (module M00621, complete in this genome)]
1) Glycine + Lipoylprotein <=> [Protein]-S8-aminomethyldihydrolipoyllysine + CO2 (R03425, EC 1.4.4.2). Catalysed by glycine cleavage system P protein (glycine dehydrogenase): Gldc (104174).
2) [Protein]-S8-aminomethyldihydrolipoyllysine + Tetrahydrofolate <=> Dihydrolipoylprotein + 5,10-Methylenetetrahydrofolate + Ammonia (R04125, EC 2.1.2.10). Catalysed by glycine cleavage system T protein (aminomethyltransferase): Amt (434437).
3) Dihydrolipoylprotein => Lipoylprotein. Dihydrolipoylprotein + NAD+ <=> Lipoylprotein + NADH + H+ (R03815, EC 1.8.1.4). Catalysed by dihydrolipoyl dehydrogenase: Dld (13382).
4) From the substrate of step 2: Glycine + Tetrahydrofolate => Ammonia + 5,10-Methylenetetrahydrofolate. Glycine + Tetrahydrofolate + NAD+ <=> 5,10-Methylenetetrahydrofolate + Ammonia + CO2 + NADH + H+ (R01221, EC 1.4.1.27). Catalysed by glycine cleavage system P protein (glycine dehydrogenase): Gldc; dihydrolipoyl dehydrogenase: Dld; glycine cleavage system T protein (aminomethyltransferase): Amt; glycine cleavage system H protein: Gcsh (68133).

[Betaine metabolism, animals, betaine => glycine (module M00974, complete in this genome)]
1) Betaine => N,N-Dimethylglycine. Betaine + L-Homocysteine <=> N,N-Dimethylglycine + L-Methionine (R02821, EC 2.1.1.5). Catalysed by betaine-homocysteine S-methyltransferase: Bhmt (12116).
2) N,N-Dimethylglycine => Sarcosine. N,N-Dimethylglycine + Tetrahydrofolate + Electron-transferring flavoprotein <=> Sarcosine + 5,10-Methylenetetrahydrofolate + Reduced electron-transferring flavoprotein (R01565, EC 1.5.8.4). Catalysed by dimethylglycine dehydrogenase: Dmgdh (74129).
3) Sarcosine => Glycine. Sarcosine + Tetrahydrofolate + Electron-transferring flavoprotein <=> Glycine + 5,10-Methylenetetrahydrofolate + Reduced electron-transferring flavoprotein (R00611, EC 1.5.8.3). Catalysed by sarcosine dehydrogenase: Sardh (192166).

[Cysteine biosynthesis, homocysteine + serine => cysteine (module M00338, complete in this genome)]
1) L-Serine + L-Homocysteine => L-Cystathionine. L-Serine + L-Homocysteine <=> L-Cystathionine + H2O (R01290, EC 4.2.1.22). Catalysed by cystathionine beta-synthase: Cbs (12411).
2) L-Cystathionine <=> L-Cysteine. L-Cystathionine + H2O <=> L-Cysteine + Ammonia + 2-Oxobutanoate (R01001, EC 4.4.1.1). Catalysed by cystathionine gamma-lyase: Cth (107869).

[Creatine pathway (module M00047, complete in this genome)]
1) L-Arginine => Guanidinoacetate. L-Arginine + Glycine <=> L-Ornithine + Guanidinoacetate (R00565, EC 2.1.4.1). Catalysed by glycine amidinotransferase: Gatm (67092).
2) Guanidinoacetate => Creatine. S-Adenosyl-L-methionine + Guanidinoacetate <=> S-Adenosyl-L-homocysteine + Creatine (R01883, EC 2.1.1.2). Catalysed by guanidinoacetate N-methyltransferase: Gamt (14431).
3) Creatine => Phosphocreatine. ATP + Creatine <=> ADP + Phosphocreatine (R01881, EC 2.7.3.2). Catalysed by creatine kinase: Ckb (12709), Ckmt1 (12716), Ckmt2 (76722); creatine kinase M-type: Ckm (12715).
4) Phosphocreatine => Creatinine. Phosphocreatine <=> Creatinine + Orthophosphate (R07420). Non-enzymatic.

[Further reactions]
  Sarcosine => Glycine. Sarcosine + H2O + Oxygen <=> Glycine + Formaldehyde + Hydrogen peroxide (R00610, EC 1.5.3.1). Catalysed by sarcosine oxidase / L-pipecolate oxidase: Pipox (19193).
  Glycine <=> L-Serine. 5,10-Methylenetetrahydrofolate + Glycine + H2O <=> Tetrahydrofolate + L-Serine (R00945, EC 2.1.2.1). Catalysed by glycine hydroxymethyltransferase: Shmt2 (108037), Shmt1 (20425).
  L-Serine => Pyruvate. L-Serine <=> Pyruvate + Ammonia (R00220, EC 4.3.1.17, 4.3.1.19). Catalysed by L-serine/L-threonine ammonia-lyase: Sds (231691), Sdsl (257635).
  L-Threonine <=> Glycine. L-Threonine <=> Glycine + Acetaldehyde (R00751, EC 4.1.2.48). Catalysed by threonine aldolase: Tha1 (71776).
  Glycine => Glyoxylate. Glycine + H2O + Oxygen <=> Glyoxylate + Ammonia + Hydrogen peroxide (R00366, EC 1.4.3.3). Catalysed by D-amino-acid oxidase: Dao (13142).
  Glycine <=> Sarcosine. S-Adenosyl-L-methionine + Glycine <=> S-Adenosyl-L-homocysteine + Sarcosine (R00367, EC 2.1.1.20). Catalysed by glycine N-methyltransferase: Gnmt (14711).
  Glycine <=> L-2-Amino-3-oxobutanoic acid. Acetyl-CoA + Glycine <=> CoA + L-2-Amino-3-oxobutanoic acid (R00371, EC 2.3.1.29). Catalysed by glycine C-acetyltransferase: Gcat (26912).
  Aminoacetone => Methylglyoxal. Aminoacetone + H2O + Oxygen <=> Methylglyoxal + Ammonia + Hydrogen peroxide (R02529, EC 1.4.3.21, 1.4.3.4). Catalysed by monoamine oxidase: Maob (109731), Maoa (17161); primary-amine oxidase: Aoc3 (11754), Aoc2 (237940).
  Glycine <=> Glyoxylate. Glycine + 2-Oxoglutarate <=> Glyoxylate + L-Glutamate (R00372, EC 2.6.1.44). Catalysed by alanine-glyoxylate transaminase / (R)-3-amino-2-methylpropionate-pyruvate transaminase: Agxt2 (268782); alanine-glyoxylate transaminase / serine-glyoxylate transaminase / serine-pyruvate transaminase: Agxt (11611).
  Glycine => 5-Aminolevulinate. Succinyl-CoA + Glycine <=> 5-Aminolevulinate + CoA + CO2 (R00830, EC 2.3.1.37). Catalysed by 5-aminolevulinate synthase: Alas1 (11655), Alas2 (11656).
  Glycine <=> L-Allothreonine. L-Allothreonine <=> Glycine + Acetaldehyde (R06171, EC 4.1.2.48). Catalysed by threonine aldolase: Tha1.
  L-Threonine => 2-Oxobutanoate. L-Threonine <=> 2-Oxobutanoate + Ammonia (R00996, EC 4.3.1.19). Catalysed by L-serine/L-threonine ammonia-lyase: Sds, Sdsl.
  L-Threonine => L-2-Amino-3-oxobutanoic acid. L-Threonine + NAD+ <=> L-2-Amino-3-oxobutanoic acid + NADH + H+ (R01465, EC 1.1.1.103). Catalysed by threonine 3-dehydrogenase: Tdh (58865).
  L-Serine <=> Hydroxypyruvate. L-Serine + Pyruvate <=> Hydroxypyruvate + L-Alanine (R00585, EC 2.6.1.51). Catalysed by alanine-glyoxylate transaminase / serine-glyoxylate transaminase / serine-pyruvate transaminase: Agxt.
  L-Serine <=> Glycine. L-Serine + Glyoxylate <=> Hydroxypyruvate + Glycine (R00588, EC 2.6.1.45). Catalysed by alanine-glyoxylate transaminase / serine-glyoxylate transaminase / serine-pyruvate transaminase: Agxt.
  L-Serine <=> D-Serine (R00589, EC 5.1.1.18). Catalysed by serine racemase: Srr (27364).
  L-Serine => L-Cysteine. L-Serine + Hydrogen sulfide <=> L-Cysteine + H2O (R00891, EC 4.2.1.22). Catalysed by cystathionine beta-synthase: Cbs.
  D-Glycerate <=> Hydroxypyruvate. D-Glycerate + NAD+ <=> Hydroxypyruvate + NADH + H+ (R01388, EC 1.1.1.81). Catalysed by glyoxylate/hydroxypyruvate reductase: Grhpr (76238).
  D-Glycerate <=> Hydroxypyruvate. D-Glycerate + NADP+ <=> Hydroxypyruvate + NADPH + H+ (R01392, EC 1.1.1.79, 1.1.1.81). Catalysed by glyoxylate/hydroxypyruvate reductase: Grhpr.
  D-Glycerate => 2-Phospho-D-glycerate. D-Glycerate + ATP <=> 2-Phospho-D-glycerate + ADP (R08572, EC 2.7.1.165). Catalysed by glycerate 2-kinase: Glyctk (235582).
  2-Phospho-D-glycerate <=> 3-Phospho-D-glycerate (R01518, EC 5.4.2.11). Catalysed by 2,3-bisphosphoglycerate-dependent phosphoglycerate mutase: Pgam1 (18648), Pgam2 (56012); bisphosphoglycerate/phosphoglycerate mutase: Bpgm (12183).

[Compounds on the reference map, across all species]
CO2; Ammonia; Pyruvate; Glycine; Glyoxylate; L-Aspartate; L-Serine; L-Tryptophan; L-Cysteine; Tetrahydrofolate; 2-Oxobutanoate; Choline; 5,10-Methylenetetrahydrofolate; Hydroxypyruvate; L-Threonine; 3-Phospho-D-glycerate; Sarcosine; D-Glycerate; L-Homoserine; Creatine; 5-Aminolevulinate; L-Aspartate 4-semialdehyde; Methylglyoxal; Betaine aldehyde; Guanidinoacetate; 2-Phospho-D-glycerate; Betaine; D-Serine; 1,3-Diaminopropane; O-Phospho-L-serine; N,N-Dimethylglycine; O-Phospho-L-homoserine; [Protein]-S8-aminomethyldihydrolipoyllysine; Aminoacetone; Lipoylprotein; L-Cystathionine; Phosphatidylserine; Dihydrolipoylprotein; 4-Phospho-L-aspartate; (R)-1-Aminopropan-2-ol; 3-Phosphonooxypyruvate; L-2,4-Diaminobutanoate; L-2-Amino-3-oxobutanoic acid; L-Allothreonine; Ectoine; N(gamma)-Acetyldiaminobutyrate; 5-Hydroxyectoine; N(alpha)-Acetyl-L-2,4-diaminobutyrate

[Modules complete in this genome]
  Serine biosynthesis, glycerate-3P => serine (M00020)
  Cysteine biosynthesis, homocysteine + serine => cysteine (M00338)
  Creatine pathway (M00047)
  Betaine biosynthesis, choline => betaine (M00555)
  Glycine cleavage system (M00621)
  Betaine metabolism, animals, betaine => glycine (M00974)

[Related pathways]
  Glycolysis / Gluconeogenesis; Citrate cycle (TCA cycle); Purine metabolism; Alanine, aspartate and glutamate metabolism; Cysteine and methionine metabolism; Valine, leucine and isoleucine biosynthesis; Arginine and proline metabolism; D-Amino acid metabolism; Glycerophospholipid metabolism; Sphingolipid metabolism; Pyruvate metabolism; Glyoxylate and dicarboxylate metabolism; Propanoate metabolism; Porphyrin metabolism; Sulfur metabolism

[References]
  Nishizuka Y et al. [Cellular Functions and Metabolic Maps] (In Japanese) Tokyo Kagaku Dojin (1997)
  Kuhlmann AU and Bremer E. Osmotically regulated synthesis of the compatible solute ectoine in Bacillus pasteurii and related Bacillus spp. Appl Environ Microbiol 68:772-83 (2002) doi:10.1128/AEM.68.2.772-783.2002
  Canovas D et al. Role of Ngamma-acetyldiaminobutyrate as an enzyme stabilizer and an intermediate in the biosynthesis of hydroxyectoine. Appl Environ Microbiol 65:3774-9 (1999) doi:10.1128/AEM.65.9.3774-3779.1999
  Bursy J et al. Osmotically induced synthesis of the compatible solute hydroxyectoine is mediated by an evolutionarily conserved ectoine hydroxylase. J Biol Chem 282:31147-55 (2007) doi:10.1074/jbc.M704023200
  Garcia-Estepa R et al. The ectD gene, which is involved in the synthesis of the compatible solute hydroxyectoine, is essential for thermoprotection of the halophilic bacterium Chromohalobacter salexigens. J Bacteriol 188:3774-84 (2006) doi:10.1128/JB.00136-06
  Arevalo-Rodriguez M et al. FKBP12 controls aspartate pathway flux in Saccharomyces cerevisiae to prevent toxic intermediate accumulation. Eukaryot Cell 3:1287-96 (2004) doi:10.1128/EC.3.5.1287-1296.2004
  Rees WD and Hay SM. The biosynthesis of threonine by mammalian cells: expression of a complete bacterial biosynthetic pathway in an animal cell. Biochem J 309 ( Pt 3):999-1007 (1995) PMID:7639721
  Jacques SL et al. Characterization of yeast homoserine dehydrogenase, an antifungal target: the invariant histidine 309 is important for enzyme integrity. Biochim Biophys Acta 1544:28-41 (2001) doi:10.1016/S0167-4838(00)00203-X
  Chen X et al. Production of the neuromodulator H2S by cystathionine beta-synthase via the condensation of cysteine and homocysteine. J Biol Chem 279:52082-6 (2004) doi:10.1074/jbc.C400481200
